Clusters of the STRING functional association network
Organism: Lactiplantibacillus plantarum WCFS1

Mixed, incl. C4-dicarboxylate transmembrane transporter activity, and NAD(P)H-binding: lp_1930, lp_3025, lp_3026, lp_3027, lp_3028, lp_3029, lp_3030, lp_3031, lp_3032, lp_3033, lp_3034, ISP1_9
Mixed, incl. C4-dicarboxylate transmembrane transporter activity, and YbhB/YbcL: lp_3027, lp_3028, lp_3029, lp_3030, lp_3031, lp_3032, lp_3033
HxlR-like helix-turn-helix, and Sugar (and other) transporter: lp_0921, lp_1352, lp_3081, lp_3082, lp_3143, lp_3355
DNA modification, and Rad50/SbcC-type AAA domain: lp_0862, hsdR, hsdM, hsdS1, lp_0941, hsdS2, hsdS3, mrr, lp_2453, lp_2454, lp_2455
DNA restriction-modification system: hsdR, hsdM, hsdS1, lp_0941, hsdS2
Mixed, incl. Aldo/keto reductase family, and Polyketide synthase, enoylreductase domain: lp_0089, lp_0132, lp_0133, lp_0134, lp_0136, lp_0137, lp_0190, lp_0206, pdxK, lp_1519, lp_1521, lp_1522, lp_1918, lp_2677, lp_2802, lp_2803, lp_2804, chpA, lp_2883, lp_2890, lp_2926, lp_3144, lp_3145, fic, lp_3478
Mixed, incl. Aldo/keto reductase family, and Toxin-antitoxin complex: lp_0089, lp_0132, lp_0133, lp_0134, lp_0136, lp_0137, lp_0206, pdxK, lp_2802, lp_2803, lp_2804, chpA, lp_2883, lp_2890, lp_2926, fic, lp_3478
Mixed, incl. Aldo/keto reductase family, and Toxin-antitoxin complex: lp_0206, lp_2802, lp_2803, lp_2804, chpA, lp_2883, lp_2890, lp_2926, fic, lp_3478
Aldo/keto reductase family: lp_0206, lp_2802, lp_2803, lp_2804, lp_2890
Mixed, incl. Peptidase complex, and DNA integration: ssb, lp_1843, hslU, hslV, xerC, gidC, topA, dprA, rnhB, lp_1854
Mixed, incl. DNA topoisomerase, type IA, and RNA-DNA hybrid ribonuclease activity: ssb, topA, dprA, rnhB, lp_1854
Mixed, incl. Vitamin B6 metabolism, and Response to oxygen-containing compound: lp_0089, lp_0132, lp_0133, lp_0134, lp_0136, lp_0137, pdxK
Quinone oxidoreductase/zeta-crystallin, conserved site, and Zinc-binding dehydrogenase: lp_0190, lp_1918, lp_2677, lp_3144, lp_3145
Mixed, incl. Secondary metabolic process, and Glucosamine 6-phosphate N-acetyltransferase activity: lp_0311, lp_0312, lp_0314, lp_1820, lp_2579, lp_2624, lp_2625, lp_2961, lp_2963, lp_3228, lp_3232, lp_3233, lp_3346, lp_3356, lp_3425, lp_3426, lp_3427a, lp_3427, lp_3429
Mixed, incl. Amidohydrolase, and SnoaL-like domain: lp_2961, lp_2963, lp_3228, lp_3232, lp_3233, lp_3425, lp_3426, lp_3427a, lp_3427, lp_3429
Amidohydrolase, and glucosamine-6-phosphate deaminase activity: lp_2961, lp_2963, lp_3228, lp_3232, lp_3233
Mixed, incl. SnoaL-like domain, and Amidohydrolase: lp_3425, lp_3426, lp_3427a, lp_3427, lp_3429
Mixed, incl. Negative regulation of sporulation, and Glucosamine 6-phosphate N-acetyltransferase activity: lp_0311, lp_0312, lp_0314, lp_1820, lp_3346
Mixed, incl. Peptidase S26, and Entry into host: lp_0374, lp_0375, lp_0376, lp_0377, lp_0379, lp_0382, lp_0383, lp_0384, lp_0385, lp_0387, lp_0388, lp_0946, lp_2793, thgA3, sip1, sip2, lp_3323, sip3
Mixed, incl. Peptidase S26, and Entry into host: lp_0374, lp_0375, lp_0376, lp_0377, lp_0379, lp_0946, lp_2793, thgA3, sip1, sip2, sip3
Peptidase S26, and Entry into host: lp_0374, lp_0946, sip1, sip2, sip3
Peptidase complex, and DNA integration: lp_1843, hslU, hslV, xerC, gidC
Mixed, incl. SGNH hydrolase-type esterase domain, and Infection with Mycobacterium tuberculosis: lp_0382, lp_0383, lp_0384, lp_0385, lp_3323
Mixed, incl. HIT domain, and Protein kinase-like domain superfamily: lp_0287, lp_0289, lp_2292, lp_2880, lp_3319, ubiB, gph3
Mostly uncharacterized, incl. Response to arsenic-containing substance, and Helix_turn_helix, Arsenical Resistance Operon Repressor: orf2-2, orf1, repA-3, orf3-3, repB-2, orf5, orf6, orf8, orf9, arsR, arsD1, arsA, arsB, orf14, arsD2, nox, cadC, cadD, orf19, orf20, orf21, traI, orf23, traL, orf25, traK, traJ, orf28, orf29, orf30, traF, traE, traD, traC, traB, orf36, orf37, traA, orf39, orf40, orf41, arsC, czcD, drrB, drrA, lp_1911, lp_1997
Mostly uncharacterized, incl. DNA conformation change, and Thioredoxin: orf1, repA-3, orf19, orf20, orf21, traI, orf23, traL, orf25, traK, traJ, orf28, orf29, orf30, traF, traE, traD, traC, traB, orf36, orf37, traA, orf39, orf40, orf41, drrB, drrA, lp_1911
Mostly uncharacterized, incl. Thioredoxin, and DNA topoisomerase, type IA: orf19, orf20, orf21, traI, orf23, traL, orf25, traK, traJ, orf28, orf29, orf30, traF, traE, traD, traC, traB, orf36, orf37
Mixed, incl. Thioredoxin, and DNA topoisomerase, type IA: traI, traK, traJ, orf28, orf29, orf30, traF, traE, traD, traC
Mixed, incl. DNA topoisomerase, type IA, and Endopeptidase, NLPC/P60 domain: traI, traK, orf30, traE, traD
Mixed, incl. Integrase, catalytic core, and Single-stranded DNA binding: orf19, orf20, orf21, orf23, orf25
Mixed, incl. RelB antitoxin, and Exodeoxyribonuclease V complex: orf1, repA-3, traA, orf39, orf40, orf41
Mixed, incl. Response to arsenic-containing substance, and Helix_turn_helix, Arsenical Resistance Operon Repressor: orf2-2, repB-2, orf5, orf6, orf8, orf9, arsR, arsD1, arsA, arsB, orf14, arsD2, nox, cadC, cadD, arsC, czcD, lp_1997
Mixed, incl. Response to arsenic-containing substance, and Cadmium resistance transporter: arsR, arsD1, arsA, arsB, cadC, cadD, arsC
Uncharacterized: orf2-2, orf6, orf8, orf9, orf14
Transposition, and DNA integration: lp_0961, lp_1191, lp_1192, lp_1193, lp_1194, lp_1195, lp_1196, lp_1212, lp_1213, lp_1214, ISP1-5C, ISP2_3, ISP1-5M, ISP1-5N, lp_2010, lp_2011a, lp_2011, lp_2013a, lp_2013, lp_2014, ISP1-6N, ISP1-6C, lp_2074, lp_3165, lp_3167, lp_3168
Trp repressor/replication initiator, and DNA integration: lp_0961, lp_1191, lp_1192, lp_1193, lp_1194, lp_1195, lp_1196, lp_1212, lp_1213, lp_1214, lp_2010, lp_2011a, lp_2011, lp_2013a, lp_2013, lp_2014, lp_2074
Trp repressor/replication initiator, and DNA integration: lp_0961, lp_1212, lp_1213, lp_1214, lp_2010, lp_2011a, lp_2011, lp_2013a, lp_2013, lp_2014, lp_2074
Trp repressor/replication initiator, and DNA integration: lp_2010, lp_2011, lp_2013a, lp_2013, lp_2014
Trp repressor/replication initiator, and Integrase, catalytic core: lp_0961, lp_1212, lp_1213, lp_1214, lp_2074
Primosome complex, and ATP-cone domain: fpg, coaE, nrdR, dnaB, dnaI
